AMP biosynthesis via de novo pathway in Paucilactobacillus suebicus DSM 5007 = KCTC 3549

Class: Purine metabolism. Proteins placed by automatic annotation (unreviewed entries).

Sub-pathway: AMP from IMP
Step 1 of 2: adenylosuccinate synthase (EC 6.3.4.4). Genes: purA (FD16_GL002202, A0A0R1W5D7)
  IMP + L-aspartate + GTP = N(6)-(1,2-dicarboxyethyl)-AMP + GDP + phosphate + 2 H(+) [RHEA:15753]
Step 2 of 2: adenylosuccinate lyase (EC 4.3.2.2). Genes: FD16_GL002203 (A0A0R1W4C5)
  N(6)-(1,2-dicarboxyethyl)-AMP = fumarate + AMP [RHEA:16853]
  (2S)-2-[5-amino-1-(5-phospho-beta-D-ribosyl)imidazole-4-carboxamido]succinate = 5-amino-1-(5-phospho-beta-D-ribosyl)imidazole-4-carboxamide + fumarate [RHEA:23920]
